Glycerol degradation via glycerol kinase pathway in Sphingobacterium corticibacter

Class: Polyol metabolism. Proteins placed by automatic annotation (unreviewed entries).

Sub-pathway: sn-glycerol 3-phosphate from glycerol
Step 1 of 1: glycerol kinase (EC 2.7.1.30). Genes: glpK (DC487_16570, A0A2T8HF45)
  glycerol + ATP = sn-glycerol 3-phosphate + ADP + H(+) [RHEA:21644]
